A KEGG organism pathway
Organism: Citrobacter werkmanii (Prokaryotes > Bacteria > Enterobacteria > Citrobacter)
Projected from a reference pathway through KEGG orthologs, so not all of it need apply to this organism.

Reactions
  di-trans,poly-cis-Undecaprenyl diphosphate => di-trans,poly-cis-Undecaprenyl phosphate. di-trans,poly-cis-Undecaprenyl diphosphate + H2O <=> di-trans,poly-cis-Undecaprenyl phosphate + Orthophosphate (R05627, EC 3.6.1.27). Catalysed by undecaprenyl-diphosphatase: CO701_01235; undecaprenyl-diphosphatase: CO701_14555.
  UDP-N-acetyl-D-glucosamine + di-trans,poly-cis-Undecaprenyl phosphate => N-Acetyl-alpha-D-glucosaminyl-diphospho-ditrans,octacis-undecaprenol. UDP-N-acetyl-D-glucosamine + di-trans,poly-cis-Undecaprenyl phosphate <=> N-Acetyl-alpha-D-glucosaminyl-diphospho-ditrans,octacis-undecaprenol + UMP (R12859, EC 2.7.8.33). Catalysed by UDP-GlcNAc:undecaprenyl-phosphate/decaprenyl-phosphate GlcNAc-1-phosphate transferase: CO701_21820.

The pathway described above: Teichoic acid biosynthesis - Citrobacter werkmanii
KEGG pathway cwe00552
Class: Metabolism > Glycan biosynthesis and metabolism
